# Nucleocytoplasmic transport - Amaranthus tricolor (tampala)
KEGG pathway atri03013
Organism: Amaranthus tricolor (tampala) (Eukaryotes > Plants > Eudicots > Amaranth family)
Derived from the reference map by orthology, which does not show that the pathway is active here.
Class: Genetic Information Processing > Translation

Genes
130826079: aladin [K14320]
130798255: zinc finger CCCH domain-containing protein 16 [K14321]
130808783: mRNA export factor GLE1 [K18723]
130812747: DEAD-box ATP-dependent RNA helicase 38 [K18655; EC 5.6.2.7]
130806396: protein RAE1-like [K14298]
130824060: protein RAE1 [K14298]
130818842: nuclear pore complex protein NUP98A-like isoform X1 [K14297]
130820501: nuclear pore complex protein NUP96 [K14297]
130826322: nuclear pore complex protein NUP98A-like isoform X1 [K14297]
130802396: nuclear pore complex protein NUP98A-like isoform X1 [K14297]
130817533: nuclear pore complex protein NUP88 isoform X1 [K14318]
130810992: RAN GTPase-activating protein 2-like [K14319]
130820903: SUMO-conjugating enzyme SCE1-like [K10577]
130810620: SUMO-conjugating enzyme SCE1-like [K10577]
130808789: nuclear pore complex protein NUP160 isoform X1 [K14303]
130804589: nuclear pore complex protein NUP85 [K14304]
130806710: protein transport protein SEC13 homolog B-like [K14004]
130815981: protein transport protein SEC13 homolog B [K14004]
130815982: protein transport protein SEC13 homolog B-like [K14004]
130815983: protein transport protein SEC13 homolog B-like [K14004]
130815984: protein transport protein SEC13 homolog B-like [K14004]
130813781: nuclear pore complex protein NUP107 isoform X1 [K14301]
130806840: nuclear pore complex protein NUP133 isoform X1 [K14300]
130800840: protein SEH1 [K14299]
130824216: nuclear pore complex protein NUP43 [K14305]
130820394: nuclear pore complex protein NUP58 isoform X1 [K14307]
130821805: nuclear pore complex protein NUP54 [K14308]
130816140: nuclear pore complex protein NUP205 isoform X1 [K14310]
130799071: uncharacterized protein LOC130799071 isoform X1 [K14311]
130825598: nuclear pore complex protein NUP155 [K14312]
130826227: nuclear pore complex protein NUP93A-like [K14309]
130806757: nuclear pore complex protein NUP35 [K14313]
130824042: uncharacterized protein LOC130824042 [K14315]
130808978: nuclear pore complex protein GP210 isoform X1 [K14314]
130802348: uncharacterized protein LOC130802348 [K20724]
130816164: nuclear-pore anchor [K09291]
130800528: nucleoporin NUP152-like isoform X1 [K14295]
130796936: importin subunit alpha-4 [K15042]
130826224: importin subunit alpha-2-like [K15042]
130827204: importin subunit alpha-1a-like [K15042]
130827637: importin subunit alpha-9 [K15042]
130813966: importin subunit alpha-like [K15042]
130815537: importin subunit alpha-1-like [K15042]
130805827: importin subunit beta-1-like [K14293]
130825042: importin subunit beta-1 [K14293]
130800017: importin subunit beta-1-like [K14293]
130800025: importin subunit beta-1-like [K14293]
130824113: transportin-1-like [K18752]
130814879: transportin-1-like isoform X1 [K18752]
130820937: transportin MOS14 isoform X1 [K15436]
130798636: transportin MOS14 isoform X1 [K15436]
130807617: uncharacterized protein LOC130807617 isoform X1 [K20221]
130807875: uncharacterized protein LOC130807875 isoform X1 [K20222]
130825114: uncharacterized protein LOC130825114 [K20222]
130817373: uncharacterized protein LOC130817373 [K20222]
130818751: importin beta-like SAD2 [K20223]
130799993: importin beta-like SAD2 [K20223]
130807420: uncharacterized protein LOC130807420 isoform X1 [K20224]
130800020: uncharacterized protein LOC130800020 isoform X1 [K25201]
130799949: uncharacterized protein LOC130799949 [K13151]
130818669: protein EXPORTIN 1A isoform X1 [K14290]
130824443: exportin-2-like [K18423]
130813756: exportin-T isoform X1 [K14288]
130828285: uncharacterized protein LOC130828285 isoform X1 [K25203]
130797230: protein HASTY 1 [K14289]
130801107: uncharacterized protein LOC130801107 isoform X1 [K18460]
130817311: uncharacterized protein LOC130817311 isoform X1 [K18460]
130801398: GTP-binding nuclear protein Ran-3 [K07936]
130817698: GTP-binding nuclear protein Ran-3-like [K07936]
130801458: elongation factor 1-alpha [K03231]
130801460: elongation factor 1-alpha [K03231]
130801461: elongation factor 1-alpha-like [K03231]
130801462: elongation factor 1-alpha-like [K03231]
130802671: elongation factor 1-alpha [K03231]
130797720: uncharacterized protein LOC130797720 [K14291]
130824613: nuclear cap-binding protein subunit 1 [K12882]
130798706: nuclear cap-binding protein subunit 2-like [K12883]
130800301: nuclear cap-binding protein subunit 2-like [K12883]
130806602: uncharacterized protein LOC130806602 [K07562]
130796777: RNA-binding protein Y14A [K12876]
130817442: RNA-binding protein Y14-like [K12876]
130825195: protein mago nashi homolog 2 [K12877]
130824452: eukaryotic initiation factor 4A-3-like [K13025; EC 5.6.2.7]
130815064: eukaryotic initiation factor 4A-3 [K13025; EC 5.6.2.7]
130820135: formin-like protein 20 [K12875]
130804033: histone deacetylase complex subunit SAP18 [K14324]
130802367: serine/arginine-rich splicing factor SR45 [K14325]
130801799: uncharacterized protein LOC130801799 [K13114]
130821437: THO complex subunit 4D-like isoform X1 [K12881]
130807454: THO complex subunit 4D-like [K12881]
130814332: THO complex subunit 4B-like [K12881]
130800913: regulator of nonsense transcripts 1 homolog isoform X1 [K14326; EC 5.6.2.5, 5.6.2.3]
130802243: regulator of nonsense transcripts UPF2 [K14327]
130810052: regulator of nonsense transcripts UPF3 [K14328]
130803233: DEAD-box ATP-dependent RNA helicase 15 [K12812; EC 5.6.2.7]
130804094: DEAD-box ATP-dependent RNA helicase 15-like [K12812; EC 5.6.2.7]
130814083: uncharacterized protein LOC130814083 isoform X1 [K13171]
130814594: partner of Y14 and mago [K14294]
130814035: THO complex subunit 1 [K12878]
130821125: THO complex subunit 2 isoform X1 [K12879]
130798046: THO complex subunit 5A [K13174]
130810373: THO complex subunit 5B [K13174]
130814728: THO complex subunit 6 [K13175]
130817717: THO complex subunit 7A-like [K13176]
130815151: THO complex subunit 3 [K12880]
